Organism: Mus musculus

Inferred computationally, by protein orthology, from the curated human pathway; names of forms and residue numbers follow that pathway's proteins.

Steps, following the curated links (steps without a link are placed after those that make their inputs):

(1) Conversion of palmitic acid to palmitoyl-CoA
Reaction: ATP + PALM + CoA-SH → AMP + H2O + PALM-CoA + PPi
Compartment: cytosol
Catalyst: ACSL1,3,5,6 [endoplasmic reticulum membrane], long-chain fatty acid-CoA ligase activity (EC 6.2.1.3)
Where:
  PALM = hexadecanoate
  CoA-SH = coenzyme A(4-)
  PALM-CoA = palmitoyl-CoA(4-)
  ACSL1,3,5,6 = any of ACSL1, ACSL3, ACSL5, ACSL6
PMID: 17379924, 10548543, 17681178
Followed by: step 2

(2) ELOVL3,6,7 elongate PALM-CoA and Mal-CoA to 3OOD-CoA
Reaction: H+ + Mal-CoA + PALM-CoA → 3OOD-CoA + CoA-SH + CO2
Compartment: cytosol
Catalyst: ELOVL3,6,7 [endoplasmic reticulum membrane], fatty acid elongase activity (EC 2.3.1.199)
Where:
  Mal-CoA = malonyl-CoA(5-)
  3OOD-CoA = 3-oxooctadecanoyl-CoA(4-)
  ELOVL3,6,7 = any of ELOVL3, ELOVL6, ELOVL7
PMID: 19505953, 21959040, 20937905
Followed by: step 3

(3) HSD17B3,12 hydrogenates 3OOD-CoA to 3HODC-CoA
Reaction: NADPH + H+ + 3OOD-CoA → 3HODC-CoA + NADP+
Compartment: cytosol
Catalyst: HSD17B3,12 [endoplasmic reticulum membrane], very-long-chain 3-oxoacyl-CoA reductase activity (EC 1.1.1.330)
Where:
  3HODC-CoA = 3-hydroxyoctadecanoyl-CoA(4-)
  HSD17B3,12 = any of Hsd17b12, Hsd17b3
PMID: 8075637, 12482854
Followed by: step 4

(4) PTPLs dehydrate VLC3HA-CoA to VLCTDA-CoA
Reaction: VLC3HA-CoA → H2O + 2,3-TE-CoA
Compartment: cytosol
Catalyst: PTPLs [endoplasmic reticulum membrane], 3-hydroxyacyl-CoA dehydratase activity (EC 4.2.1.150, 4.2.1.74)
Where:
  VLC3HA-CoA = (R)-3-hydroxyacyl-CoA(4-)
  2,3-TE-CoA = 2,3-trans-enoyl CoA(4-)
  PTPLs = any of Hacd1, Hacd2, Hacd3, Hacd4
PMID: 18554506
Followed by: step 5

(5) TECR,TECRL dehydrogenate TOD-CoA to ST-CoA
Reaction: NADPH + H+ + TOD-CoA → ST-CoA + NADP+
Compartment: cytosol
Catalyst: TECR,TECRL [endoplasmic reticulum membrane], very-long-chain fatty acyl-CoA dehydrogenase activity (EC 1.3.8.9)
Where:
  TOD-CoA = trans-2-octadecenoyl-CoA(4-)
  ST-CoA = stearoyl-CoA(4-)
  TECR,TECRL = any of TECR, TECRL
PMID: 12482854
Leads on, in another pathway, to: SCD desaturates ST-CoA to OLE-CoA

(6) ACSL3,4 ligate CoA to AA to form AA-CoA
Reaction: ATP + AA + CoA-SH → AMP + AA-CoA + H2O + PPi
Compartment: cytosol
Catalyst: ACSL3,4 [endoplasmic reticulum membrane], long-chain fatty acid-CoA ligase activity (EC 6.2.1.3)
Where:
  AA = arachidonate
  AA-CoA = arachidonoyl-CoA(4-)
  ACSL3,4 = any of ACSL4, ACSL3
PMID: 11889465, 12525535, 18003621
Followed by: step 7

(7) ELOVL1,2,3,5 elongate AA-CoA and Mal-CoA to 3ODCT-CoA
Reaction: H+ + AA-CoA + Mal-CoA → 3ODCT-CoA + CoA-SH + CO2
Compartment: cytosol
Catalyst: ELOVL1,2,3,5 [endoplasmic reticulum membrane], fatty acid elongase activity (EC 2.3.1.199)
Where:
  3ODCT-CoA = (7Z,10Z,13Z,16Z)-3-oxodocosatetraenoyl-CoA(4-)
  ELOVL1,2,3,5 = any of ELOVL1, ELOVL2, ELOVL3, Elovl5
PMID: 12371743, 20937905

(8) ELOVL7 elongates ICS-CoA and Mal-CoA to 3ODC-CoA
Reaction: H+ + Mal-CoA + ICS-CoA → 3ODC-CoA + CoA-SH + CO2
Compartment: cytosol
Catalyst: ELOVL7 [endoplasmic reticulum membrane], fatty acid elongase activity (EC 2.3.1.199)
Where:
  ICS-CoA = icosanoyl-CoA(4-)
  3ODC-CoA = 3-oxodocosanoyl-CoA(4-)
PMID: 19826053

(9) ACSBG1,2 ligates CoA-SH to VLCFA, forming VLCFA-CoA
Reaction: VLCFA + ATP + CoA-SH → AMP + VLCFA-CoA + PPi
Compartment: cytosol
Catalyst: ACSBG1,2, very long-chain fatty acid-CoA ligase activity
Where:
  VLCFA = very long-chain fatty acid anion
  VLCFA-CoA = very long-chain fatty acyl-CoA(4-)
  ACSBG1,2 = any of ACSBG1, ACSBG2
PMID: 12975357, 10954726, 16371355

(10) ACSF3 ligates CoA-SH to VLCFA
Reaction: ATP + CoA + VLCFA → AMP + PPi + VLCFA-CoA
Compartment: mitochondrial matrix
Catalyst: ACSF3, very long-chain fatty acid-CoA ligase activity
Where:
  CoA = coenzyme A(4-)
PMID: 17762044

Members (22): Acsbg1, Acsbg2, Acsf3, Acsl1, Acsl3, Acsl4, Acsl5, Acsl6, Elovl1, Elovl2, Elovl3, Elovl5, Elovl6, Elovl7, Hacd1, Hacd2, Hacd3, Hacd4, Hsd17b12, Hsd17b3, Tecr, Tecrl

Name of the pathway: Synthesis of very long-chain fatty acyl-CoAs
Reactome R-MMU-75876; GO: long-chain fatty-acyl-CoA biosynthetic process (GO:0035338)

Part of: Fatty acyl-CoA biosynthesis

PMID: 24753812, 16564093, 22984005